# Sap30l
Organism: Mus musculus (translated from human by orthology)
Identifier: Q5SQF8
Protein name: Histone deacetylase complex subunit SAP30L

Regulation collected from pathway and interaction resources:
- Binding partners, no direction known: Fez1 [HPRD, Lit-BM-17; PMID 16484223]; Sin3a [BioGRID, HINT; PMID 18070604, 16820529, 21258344]